# Riboflavin metabolism - Clostridium saccharolyticum WM1
KEGG pathway csh00740
Organism: Clostridium saccharolyticum WM1 (Prokaryotes > Bacteria > Clostridia > Lacrimispora)
Derived from the reference map by orthology, which does not show that the pathway is active here.
Class: Metabolism > Metabolism of cofactors and vitamins

[Riboflavin biosynthesis, plants and bacteria, GTP => riboflavin/FMN/FAD (module M00125, partly present)]
1) GTP => 2,5-Diamino-6-(5-phospho-D-ribosylamino)pyrimidin-4(3H)-one. GTP + 4 H2O <=> Formate + 2,5-Diamino-6-(5-phospho-D-ribosylamino)pyrimidin-4(3H)-one + 2 Orthophosphate (R00425, EC 3.5.4.25). Catalysed by 3,4-dihydroxy 2-butanone 4-phosphate synthase / GTP cyclohydrolase II: Closa_3183.
2) 2,5-Diamino-6-(5-phospho-D-ribosylamino)pyrimidin-4(3H)-one => 5-Amino-6-(5'-phosphoribosylamino)uracil. 2,5-Diamino-6-(5-phospho-D-ribosylamino)pyrimidin-4(3H)-one + H2O <=> 5-Amino-6-(5'-phosphoribosylamino)uracil + Ammonia (R03459, EC 3.5.4.26). Catalysed by diaminohydroxyphosphoribosylaminopyrimidine deaminase / 5-amino-6-(5-phosphoribosylamino)uracil reductase: Closa_3185.
3) 5-Amino-6-(5'-phosphoribosylamino)uracil => 5-Amino-6-(5'-phospho-D-ribitylamino)uracil. 5-Amino-6-(5'-phospho-D-ribitylamino)uracil + NADP+ <=> 5-Amino-6-(5'-phosphoribosylamino)uracil + NADPH + H+ (R03458, EC 1.1.1.193). Catalysed by diaminohydroxyphosphoribosylaminopyrimidine deaminase / 5-amino-6-(5-phosphoribosylamino)uracil reductase: Closa_3185.
4) 5-Amino-6-(5'-phospho-D-ribitylamino)uracil => 5-Amino-6-(1-D-ribitylamino)uracil. Reaction R07280. No gene is listed for this step.
5) New starting compound: D-Ribulose 5-phosphate => L-3,4-Dihydroxybutan-2-one 4-phosphate. D-Ribulose 5-phosphate <=> L-3,4-Dihydroxybutan-2-one 4-phosphate + Formate (R07281, EC 4.1.99.12). Catalysed by 3,4-dihydroxy 2-butanone 4-phosphate synthase / GTP cyclohydrolase II: Closa_3183.
6) 5-Amino-6-(1-D-ribitylamino)uracil + L-3,4-Dihydroxybutan-2-one 4-phosphate => 6,7-Dimethyl-8-(D-ribityl)lumazine. 5-Amino-6-(1-D-ribitylamino)uracil + L-3,4-Dihydroxybutan-2-one 4-phosphate <=> 6,7-Dimethyl-8-(D-ribityl)lumazine + 2 H2O + Orthophosphate (R04457, EC 2.5.1.78). Catalysed by 6,7-dimethyl-8-ribityllumazine synthase: Closa_3182.
7) 6,7-Dimethyl-8-(D-ribityl)lumazine => Riboflavin. 2 6,7-Dimethyl-8-(D-ribityl)lumazine <=> Riboflavin + 5-Amino-6-(1-D-ribitylamino)uracil (R00066, EC 2.5.1.9). Catalysed by riboflavin synthase: Closa_3184.
8) Riboflavin => FMN. ATP + Riboflavin <=> ADP + FMN (R00549, EC 2.7.1.26). Catalysed by riboflavin kinase / FMN adenylyltransferase: Closa_2978.
9) FMN => FAD. ATP + FMN <=> Diphosphate + FAD (R00161, EC 2.7.7.2). Catalysed by riboflavin kinase / FMN adenylyltransferase: Closa_2978.

[Further reactions]
  Dimethylallyl phosphate + Reduced FMN => Prenylated FMNH2. Dimethylallyl phosphate + Reduced FMN <=> Prenylated FMNH2 + Orthophosphate (R11225, EC 2.5.1.129). Catalysed by flavin prenyltransferase: Closa_4256.
  FMN => Reduced FMN. Reduced FMN + NADP+ <=> FMN + NADPH + H+ (R05706, EC 1.5.1.38). Catalysed by FMN reductase (NADPH): Closa_0385.
  Dimethylallyl diphosphate => Dimethylallyl phosphate. Dimethylallyl diphosphate + H2O <=> Dimethylallyl phosphate + Orthophosphate (R12896, EC 3.6.1.-). Catalysed by ADP-ribose diphosphatase: Closa_3614.
  Prenol => Dimethylallyl phosphate. Prenol + ATP <=> Dimethylallyl phosphate + ADP (R12897, EC 2.7.1.-). Catalysed by hydroxyethylthiazole kinase: Closa_3629.
